XMP biosynthesis via de novo pathway in Debaryomyces hansenii CBS767

Class: Purine metabolism. Proteins placed by automatic annotation (unreviewed entries).

Sub-pathway: XMP from IMP
Step 1 of 1: IMP dehydrogenase (EC 1.1.1.205). Genes: DEHA2F01804g (Q6BMX8)
  IMP + NAD(+) + H2O = XMP + NADH + H(+) [RHEA:11708]
